Organism: Solanum tuberosum
Source: MapMan bin assignment (Mercator4 v7, UniTato)

Genes assigned to this bin (1):
- Soltu.DM.01G047450

MapMan bin: Amino acid metabolism > amino acid degradation > branched-chain amino acids > leucine degradation > methylcrotonoyl-CoA carboxylase heterodimer > subunit beta
Identifier: 4.6.7.5.1.2
Parent bin: Amino acid metabolism > amino acid degradation > branched-chain amino acids > leucine degradation > methylcrotonoyl-CoA carboxylase heterodimer
